Organism: Brucella canis ATCC 23365. Proteins placed by automatic annotation (unreviewed entries).

Member: 3-hydroxyisobutyrate dehydrogenase (EC 1.1.1.31). Genes: mmsB (BCAN_A1339, A9M5X6)
  3-hydroxy-2-methylpropanoate + NAD(+) = 2-methyl-3-oxopropanoate + NADH + H(+) [RHEA:17681]

Pathway: L-valine degradation (amino-acid degradation) in Brucella canis ATCC 23365.
